# Protein homeostasis > ubiquitin-proteasome system > ubiquitin-fold protein conjugation > ubiquitin conjugation (ubiquitylation) > ubiquitin-ligase E3 activities > RBR-type E3 ligase activities

Organism: Capsicum annuum
Source: MapMan bin assignment (PLAZA 5.0)

Protein homeostasis > ubiquitin-proteasome system > ubiquitin-fold protein conjugation > ubiquitin conjugation (ubiquitylation) > ubiquitin-ligase E3 activities > RBR-type E3 ligase activities > E3 ubiquitin ligase (RBR-Ariadne) (8):
- CAN.G1002.7
- CAN.G245.8
- CAN.G282.11
- CAN.G321.16
- CAN.G321.17
- CAN.G322.103
- CAN.G371.118
- CAN.G65.177

Protein homeostasis > ubiquitin-proteasome system > ubiquitin-fold protein conjugation > ubiquitin conjugation (ubiquitylation) > ubiquitin-ligase E3 activities > RBR-type E3 ligase activities > E3 ubiquitin ligase (ARA54) (3):
- CAN.G1522.5
- CAN.G1522.7
- CAN.G1522.10

Protein homeostasis > ubiquitin-proteasome system > ubiquitin-fold protein conjugation > ubiquitin conjugation (ubiquitylation) > ubiquitin-ligase E3 activities > RBR-type E3 ligase activities > E3 ubiquitin ligase (RBR-Helicase) (2):
CAN.G525.46, CAN.G905.7

Protein homeostasis > ubiquitin-proteasome system > ubiquitin-fold protein conjugation > ubiquitin conjugation (ubiquitylation) > ubiquitin-ligase E3 activities > RBR-type E3 ligase activities > plant-specific E3 ubiquitin ligase (RSL/RFA) (16):
- CAN.G1801.9
- CAN.G1569.12
- CAN.G1569.11
- CAN.G837.29
- CAN.G1008.25
- CAN.G790.75
- CAN.G170.71
- CAN.G1569.9
- CAN.G170.72
- CAN.G170.77
- CAN.G1569.8
- CAN.G553.15
- CAN.G170.74
- CAN.G1202.9
- CAN.G1569.10
- CAN.G1089.4

Identifier: 19.2.2.1.4.4
Parent bin: Protein homeostasis > ubiquitin-proteasome system > ubiquitin-fold protein conjugation > ubiquitin conjugation (ubiquitylation) > ubiquitin-ligase E3 activities
Child terms with annotated genes: Protein homeostasis > ubiquitin-proteasome system > ubiquitin-fold protein conjugation > ubiquitin conjugation (ubiquitylation) > ubiquitin-ligase E3 activities > RBR-type E3 ligase activities > E3 ubiquitin ligase (RBR-Ariadne) (8); Protein homeostasis > ubiquitin-proteasome system > ubiquitin-fold protein conjugation > ubiquitin conjugation (ubiquitylation) > ubiquitin-ligase E3 activities > RBR-type E3 ligase activities > E3 ubiquitin ligase (ARA54) (3); Protein homeostasis > ubiquitin-proteasome system > ubiquitin-fold protein conjugation > ubiquitin conjugation (ubiquitylation) > ubiquitin-ligase E3 activities > RBR-type E3 ligase activities > E3 ubiquitin ligase (RBR-Helicase) (2); Protein homeostasis > ubiquitin-proteasome system > ubiquitin-fold protein conjugation > ubiquitin conjugation (ubiquitylation) > ubiquitin-ligase E3 activities > RBR-type E3 ligase activities > plant-specific E3 ubiquitin ligase (RSL/RFA) (16)
